Porphyrin and chlorophyll metabolism in Mogibacterium pumilum
Subsystem of 86332.3 (emmamglass/ProbioticsAndWomensHealth), a genome-scale metabolic model of Mogibacterium pumilum. It holds 10 reactions and 19 genes.
The model file names no subsystems; reactions are grouped by the subsystem or pathway that their identifiers have in BiGG, VMH, KEGG or MetaCyc, so a group may be only a fragment of its pathway.
The model names genes by KEGG entries, such as rus:RBI_I01273. These are probably homologs, not this organism's own genes.

- 2 S-Adenosyl-L-methionine + CoproporphyrinogenIII ⇌ 2 CO2 + 2 L-Methionine + ProtoporphyrinogenIX + 2 5'-Deoxyadenosine in the cytosol. Coproporphyrinogen-Iii:S-Adenosyl-L-Methionine Oxidoreductase(Decarboxylating) (EC 1.3.98.3, 1.3.99.22), encoded by rus:RBI_I01273 or csr:Cspa_c34350 or evi:Echvi_0628 or emi:Emin_0055 or mdv:C5Q96_04665 or pfac:PFJ30894_01815.
- ProtoporphyrinogenIX + 3 mql7 ⇌ Protoporphyrin + 3 Menaquinol in the cytosol. protoporphyrinogen IX:menaquinone oxidoreductase (EC 1.3.5.3), encoded by paen:P40081_19710.
- Mg + Protoporphyrin + H2O + ATP ⇌ Mg-protoporphyrin IX + ADP + Phosphate + 3 H+ in the cytosol. Magnesium-protoporphyrin IX chelatase (EC 6.6.1.1), encoded by tid:Thein_1998.
- Cobalt-precorrin 5B + S-Adenosyl-L-methionine ⇌ S-Adenosyl-homocysteine + Cobalt-precorrin 6 + H+ in the cytosol. S-Adenosyl-L-Methionine:Cobalt-Precorrin-5B (C1)-Methyltransferase (EC 2.1.1.195), encoded by pth:PTH_0951 or fpr:FP2_02770 or fpra:CG447_11805.
- alpha-Ribazole 5'-phosphate + H2O → alpha-Ribazole + Phosphate in the cytosol. alpha-ribazole 5-phosphate phosphatase (EC 3.1.3.73), encoded by hpk:Hprae_1538 or thep:DYI95_010310 or amij:EQM06_10370.
- Protochlorophyllide + H2O + ATP + H+ ⇌ Chlorophyllide + ADP + Phosphate in the cytosol. Atp-Dependent Ferredoxin:Protochlorophyllide-A 7,8-Oxidoreductase (EC 1.18.-.-, 1.3.7.7), encoded by proc:Ptc2401_02080.
- L-Threonine phosphate + H+ → (R)-1-Aminopropan-2-yl phosphate + CO2 in the cytosol. L-threonine-O-3-phosphate carboxy-lyase (EC 4.1.1.81), encoded by fek:C1H87_17395.
- 2 Cob(II)yrinate diamide + FMNH2 ⇌ 2 Cob(I)yrinate diamide + FMN + 2 H+ in the cytosol. cob(II)yrinic acid-a,c-diamide:FMN oxidoreductase (EC 1.16.8.1), encoded by pstg:E8M01_14365.
- Co2+ + Sirohydrochlorin ⇌ Cobalt-precorrin 2 + 2 H+ in the cytosol. Anaerobic Cobalt Chelatase (EC 4.99.1.3), encoded by kal:KALB_1452.
- 4 Fe2+ + O2 + 4 H+ ⇌ 4 fe3 + 2 H2O in the cytosol. Ferroxidase, Iron Ii:Oxygen Oxidoreductase (EC 1.16.3.1), encoded by bsol:FSW04_14200.

Genes: rus:RBI_I01273, csr:Cspa_c34350, evi:Echvi_0628, emi:Emin_0055, mdv:C5Q96_04665, pfac:PFJ30894_01815, pth:PTH_0951, fpr:FP2_02770, fpra:CG447_11805, hpk:Hprae_1538, thep:DYI95_010310, amij:EQM06_10370, proc:Ptc2401_02080, fek:C1H87_17395, pstg:E8M01_14365, kal:KALB_1452, tid:Thein_1998, bsol:FSW04_14200, paen:P40081_19710